Pathway: Dopaminergic synapse - Lemur catta (Ring-tailed lemur)
KEGG pathway lcat04728
Organism: Lemur catta (Ring-tailed lemur) (Eukaryotes > Animals > Mammals > Primates)
Derived from the reference map by orthology, which does not show that the pathway is active here.
Class: Organismal Systems > Nervous system

[Interactions and regulation (reference wiring, genes placed by orthology)]
Dopamine activates DRD2, DRD1 and DRD3/DRD4.
DRD2 indirectly inhibits TH.
DRD1 activates GNAQ and GNAL/123622308 [GNAS]/123622310 [GNAS].
DRD1 binds CALY.
GNAL/123622308 [GNAS]/123622310 [GNAS] activates ADCY5.
ADCY5 activates 3',5'-Cyclic AMP.
3',5'-Cyclic AMP activates PRKACB/PRKACA.
PRKACB/PRKACA activates CREB1 group (CREB1, ATF2, ATF4, CREB3L3, CREB3L4, CREB3L1, CREB3, CREB3L2, ATF6B, 123647634 [CREB5]), PPP1R1B, CACNA1C/CACNA1D, GRIN2A/GRIN2B and GRIA1 group (GRIA1, GRIA2, GRIA3, GRIA4) by phosphorylation.
PRKACB/PRKACA indirectly activates MAPK14 group (MAPK14, MAPK13, MAPK12, MAPK11, MAPK9, MAPK10, MAPK8).
PRKACB/PRKACA inhibits 123643698 [SCN1A] by phosphorylation.
MAPK14 group activates FOS.
PPP1R1B inhibits PPP1CC/PPP1CB/PPP1CA.
PPP1CC/PPP1CB/PPP1CA inhibits CACNA1C/CACNA1D, GRIN2A/GRIN2B and GRIA1 group by dephosphorylation.
GNAQ activates PLCB4 group (PLCB4, PLCB1, PLCB2, PLCB3).
PLCB4 group activates D-myo-Inositol 1,4,5-trisphosphate and Diacylglycerol.
D-myo-Inositol 1,4,5-trisphosphate activates ITPR1/ITPR2/ITPR3.
Diacylglycerol activates PRKCA/PRKCB/PRKCG.
PRKCA/PRKCB/PRKCG activates FOS.
DRD2 activates SLC6A3.
DRD2 activates GNAI2 group (GNAI2, GNAI3, GNAI1, GNAO1, GNB1, GNB2, GNB3, GNB4, GNB5, GNG3, GNG4, GNG7, GNG8, GNG10, GNG11, GNG12, GNG14, GNG13, GNGT1, GNGT2, 123648542 [GNG5]) and the complex of ARRB2/ARRB1 + PPP2CB group (PPP2CB, PPP2CA, PPP2R1A, PPP2R1B, PPP2R2C, PPP2R2A, PPP2R2B, PPP2R2D, PPP2R3B, PPP2R3A, PPP2R3C, PPP2R5C, PPP2R5A, PPP2R5D, PPP2R5B, PPP2R5E, 123633863 [PPP2C]).
GNAI2 group activates KCNJ3 group (KCNJ3, KCNJ6, KCNJ9, KCNJ5, 123650029 [KCNJ3]) and PLCB4 group.
GNAI2 group inhibits CACNA1A/CACNA1B, 123643698 [SCN1A] and ADCY5.
DRD3/DRD4 activates GNAI2 group.
Calcium cation activates CALML3 group (CALML3, CALML5, CALM3, CALML4, CALML6, CALM2, CALM1, 123636681 [CALM]), PRKCA/PRKCB/PRKCG and CREB1 group.
CALML3 group activates PPP3CC/PPP3CA/PPP3CB and CAMK2D group (CAMK2D, CAMK2A, CAMK2B, CAMK2G).
PPP3CC/PPP3CA/PPP3CB inhibits PPP1R1B and CACNA1C/CACNA1D by dephosphorylation.
PPP2CB group inhibits AKT2/AKT3/AKT1 by dephosphorylation.
AKT2/AKT3/AKT1 inhibits GSK3A/GSK3B by phosphorylation.
GSK3A/GSK3B indirectly inhibits GRIN2A/GRIN2B and the complex of KIF5A/KIF5B/KIF5C + GRIA1 group.
GSK3A/GSK3B indirectly activates the complex of CLOCK + BMAL1.

[Genes]
123637477: amine oxidase [flavin-containing] B-like [K00274; EC 1.4.3.4]
123643282: LOW QUALITY PROTEIN: amine oxidase [flavin-containing] B-like [K00274; EC 1.4.3.4]
123648852: amine oxidase [flavin-containing] B [K00274; EC 1.4.3.4]
TH (123642916): tyrosine 3-monooxygenase isoform X1 [K00501; EC 1.14.16.2]
COMT (123626262): catechol O-methyltransferase [K00545; EC 2.1.1.6]
TOMT (123641080): transmembrane O-methyltransferase [K00545; EC 2.1.1.6]
DDC (123647351): aromatic-L-amino-acid decarboxylase [K01593; EC 4.1.1.28, 4.1.1.105]
CALML3 (123623035): calmodulin-like protein 3 [K02183]
CALML5 (123623036): calmodulin-like protein 5 [K02183]
CALM3 (123623919): calmodulin-3 [K02183]
CALML4 (123631755): calmodulin-like protein 4 [K02183]
CALML6 (123634905): LOW QUALITY PROTEIN: calmodulin-like protein 6 [K02183]
123636681: calmodulin-alpha-like [K02183]
CALM2 (123636893): calmodulin-2 [K02183]
CALM1 (123645611): calmodulin-1 [K02183]
CLOCK (123624845): circadian locomoter output cycles protein kaput isoform X1 [K02223; EC 2.3.1.48]
BMAL1 (123642460): aryl hydrocarbon receptor nuclear translocator-like protein 1 isoform X1 [K02296]
PRKCA (123621118): protein kinase C alpha type isoform X1 [K02677; EC 2.7.11.13]
GSK3B (123630505): glycogen synthase kinase-3 beta isoform X1 [K03083; EC 2.7.11.26]
PPP2R1A (123624632): serine/threonine-protein phosphatase 2A 65 kDa regulatory subunit A alpha isoform [K03456]
PPP2R1B (123641707): serine/threonine-protein phosphatase 2A 65 kDa regulatory subunit A beta isoform isoform X1 [K03456]
DRD1 (123623141): D(1A) dopamine receptor [K04144]
DRD2 (123641670): D(2) dopamine receptor isoform X1 [K04145]
DRD3 (123642077): D(3) dopamine receptor isoform X1 [K04146]
DRD4 (123641926): D(4) dopamine receptor [K04147]
CACNA1A (123637429): voltage-dependent P/Q-type calcium channel subunit alpha-1A isoform X1 [K04344]
PRKACB (123635476): cAMP-dependent protein kinase catalytic subunit beta isoform X1 [K04345; EC 2.7.11.11]
PRKACA (123637748): cAMP-dependent protein kinase catalytic subunit alpha isoform X1 [K04345; EC 2.7.11.11]
GNG12 (123635536): guanine nucleotide-binding protein G(I)/G(S)/G(O) subunit gamma-12 [K04347]
GNG14 (123637148): LOW QUALITY PROTEIN: putative guanine nucleotide-binding protein G(I)/G(S)/G(O) subunit gamma-14 [K04347]
PPP3CC (123626515): serine/threonine-protein phosphatase 2B catalytic subunit gamma isoform isoform X1 [K04348; EC 3.1.3.16]
PPP3CA (123627290): serine/threonine-protein phosphatase 2B catalytic subunit alpha isoform isoform X1 [K04348; EC 3.1.3.16]
PPP3CB (123650296): serine/threonine-protein phosphatase 2B catalytic subunit beta isoform isoform X1 [K04348; EC 3.1.3.16]
PPP2R2C (123622192): protein phosphatase 2, regulatory subunit B, gamma isoform X1 [K04354]
PPP2R2A (123626639): serine/threonine-protein phosphatase 2A 55 kDa regulatory subunit B alpha isoform isoform X1 [K04354]
PPP2R2B (123637931): serine/threonine-protein phosphatase 2A 55 kDa regulatory subunit B beta isoform isoform X1 [K04354]
PPP2R2D (123650004): serine/threonine-protein phosphatase 2A 55 kDa regulatory subunit B delta isoform isoform X1 [K04354]
ATF4 (123640339): cyclic AMP-dependent transcription factor ATF-4 [K04374]
FOS (123646534): proto-oncogene c-Fos [K04379]
PPP2CB (123626658): serine/threonine-protein phosphatase 2A catalytic subunit beta isoform [K04382; EC 3.1.3.16]
123633863: serine/threonine-protein phosphatase 2A catalytic subunit beta isoform-like [K04382; EC 3.1.3.16]
PPP2CA (123637775): serine/threonine-protein phosphatase 2A catalytic subunit alpha isoform [K04382; EC 3.1.3.16]
ARRB2 (123621227): beta-arrestin-2 isoform X1 [K04439]
ARRB1 (123641024): beta-arrestin-1 isoform X1 [K04439]
MAPK9 (123621799): mitogen-activated protein kinase 9 isoform X1 [K04440; EC 2.7.11.24]
MAPK10 (123627295): mitogen-activated protein kinase 10 isoform X1 [K04440; EC 2.7.11.24]
MAPK8 (123650465): mitogen-activated protein kinase 8 isoform X1 [K04440; EC 2.7.11.24]
MAPK14 (123632869): mitogen-activated protein kinase 14 isoform X1 [K04441; EC 2.7.11.24]
MAPK13 (123632871): mitogen-activated protein kinase 13 [K04441; EC 2.7.11.24]
MAPK12 (123640770): mitogen-activated protein kinase 12 [K04441; EC 2.7.11.24]
MAPK11 (123640771): mitogen-activated protein kinase 11 isoform X1 [K04441; EC 2.7.11.24]
ATF2 (123643408): cyclic AMP-dependent transcription factor ATF-2 isoform X1 [K04450]
AKT2 (123624322): RAC-beta serine/threonine-protein kinase isoform X1 [K04456; EC 2.7.11.1]
AKT3 (123627566): RAC-gamma serine/threonine-protein kinase isoform X1 [K04456; EC 2.7.11.1]
AKT1 (123643797): RAC-alpha serine/threonine-protein kinase [K04456; EC 2.7.11.1]
CAMK2D (123627700): calcium/calmodulin-dependent protein kinase type II subunit delta isoform X1 [K04515; EC 2.7.11.17]
CAMK2A (123638072): calcium/calmodulin-dependent protein kinase type II subunit alpha [K04515; EC 2.7.11.17]
CAMK2B (123647608): calcium/calmodulin-dependent protein kinase type II subunit beta isoform X1 [K04515; EC 2.7.11.17]
CAMK2G (123650285): calcium/calmodulin-dependent protein kinase type II subunit gamma isoform X1 [K04515; EC 2.7.11.17]
GNAO1 (123625313): guanine nucleotide-binding protein G(o) subunit alpha isoform X1 [K04534]
GNB1 (123636000): guanine nucleotide-binding protein G(I)/G(S)/G(T) subunit beta-1 [K04536]
GNB2 (123631640): guanine nucleotide-binding protein G(I)/G(S)/G(T) subunit beta-2 [K04537]
GNB4 (123630284): guanine nucleotide-binding protein subunit beta-4 [K04538]
GNB5 (123622795): guanine nucleotide-binding protein subunit beta-5 [K04539]
GNG3 (123641343): guanine nucleotide-binding protein G(I)/G(S)/G(O) subunit gamma-3 [K04540]
GNG4 (123627584): guanine nucleotide-binding protein G(I)/G(S)/G(O) subunit gamma-4 [K04541]
123648542: guanine nucleotide-binding protein G(I)/G(S)/G(O) subunit gamma-5-like [K04542]
GNG7 (123633190): guanine nucleotide-binding protein G(I)/G(S)/G(O) subunit gamma-7 [K04543]
GNG8 (123623917): guanine nucleotide-binding protein G(I)/G(S)/G(O) subunit gamma-8 [K04544]
GNG10 (123646542): guanine nucleotide-binding protein G(I)/G(S)/G(O) subunit gamma-10 isoform X1 [K04545]
GNG11 (123647376): guanine nucleotide-binding protein G(I)/G(S)/G(O) subunit gamma-11 [K04546]
GNG13 (123631427): guanine nucleotide-binding protein G(I)/G(S)/G(O) subunit gamma-13 [K04547]
GNGT1 (123647151): guanine nucleotide-binding protein G(T) subunit gamma-T1 [K04548]
GNGT2 (123620748): guanine nucleotide-binding protein G(I)/G(S)/G(O) subunit gamma-T2 [K04549]
GNAI2 (123623249): guanine nucleotide-binding protein G(i) subunit alpha-2 [K04630]
GNAI3 (123635002): guanine nucleotide-binding protein G(i) subunit alpha-3 [K04630]
GNAI1 (123647150): guanine nucleotide-binding protein G(i) subunit alpha-1 [K04630]
123622308: neuroendocrine secretory protein 55-like [K04632]
123622310: guanine nucleotide-binding protein G(s) subunit alpha isoforms short isoform X1 [K04632]
GNAL (123621827): guanine nucleotide-binding protein G(olf) subunit alpha isoform X1 [K04633]
GNAQ (123646308): guanine nucleotide-binding protein G(q) subunit alpha [K04634]
123643698: voltage-gated sodium channel type I alpha [K04833]
CACNA1B (123646347): voltage-dependent N-type calcium channel subunit alpha-1B isoform X1 [K04849]
CACNA1C (123640189): voltage-dependent L-type calcium channel subunit alpha-1C isoform X1 [K04850]
CACNA1D (123623167): voltage-dependent L-type calcium channel subunit alpha-1D [K04851]
ITPR1 (123623574): inositol 1,4,5-trisphosphate receptor type 1 isoform X1 [K04958]
ITPR2 (123639915): inositol 1,4,5-trisphosphate receptor type 2 isoform X1 [K04959]
ITPR3 (123632820): inositol 1,4,5-trisphosphate receptor type 3 isoform X1 [K04960]
KCNJ3 (123643345): G protein-activated inward rectifier potassium channel 1 isoform X1 [K04997]
123650029: potassium inwardly-rectifying channel subfamily J member 3 [K04997]
KCNJ5 (123640996): G protein-activated inward rectifier potassium channel 4 [K04999]
KCNJ6 (123630738): G protein-activated inward rectifier potassium channel 2 [K05000]
KCNJ9 (123635181): G protein-activated inward rectifier potassium channel 3 [K05002]
SLC6A3 (123648018): sodium-dependent dopamine transporter [K05036]
GRIA1 (123638043): glutamate receptor 1 isoform X1 [K05197]
GRIA2 (123638517): glutamate receptor 2 isoform X1 [K05198]
GRIA3 (123628103): glutamate receptor 3 [K05199]
GRIA4 (123641763): glutamate receptor 4 isoform X1 [K05200]
GRIN2A (123632367): glutamate receptor ionotropic, NMDA 2A isoform X1 [K05209]
GRIN2B (123639979): glutamate receptor ionotropic, NMDA 2B [K05210]
PLCB4 (123622057): 1-phosphatidylinositol 4,5-bisphosphate phosphodiesterase beta-4 isoform X1 [K05858; EC 3.1.4.11]
PLCB1 (123622065): 1-phosphatidylinositol 4,5-bisphosphate phosphodiesterase beta-1 isoform X1 [K05858; EC 3.1.4.11]
PLCB2 (123624366): 1-phosphatidylinositol 4,5-bisphosphate phosphodiesterase beta-2 isoform X1 [K05858; EC 3.1.4.11]
PLCB3 (123641430): 1-phosphatidylinositol 4,5-bisphosphate phosphodiesterase beta-3 isoform X1 [K05858; EC 3.1.4.11]
CREB1 (123644073): cyclic AMP-responsive element-binding protein 1 isoform X1 [K05870]
PPP1CC (123626056): serine/threonine-protein phosphatase PP1-gamma catalytic subunit [K06269; EC 3.1.3.16]
PPP1CB (123636756): serine/threonine-protein phosphatase PP1-beta catalytic subunit [K06269; EC 3.1.3.16]
PPP1CA (123642855): serine/threonine-protein phosphatase PP1-alpha catalytic subunit [K06269; EC 3.1.3.16]
GNB3 (123640104): guanine nucleotide-binding protein G(I)/G(S)/G(T) subunit beta-3 [K07825]
ADCY5 (123630472): adenylate cyclase type 5 isoform X1 [K08045; EC 4.6.1.1]
SLC18A1 (123626346): chromaffin granule amine transporter isoform X1 [K08155]
SLC18A2 (123650462): synaptic vesicular amine transporter [K08155]
GSK3A (123624044): glycogen synthase kinase-3 alpha [K08822; EC 2.7.11.26]
123647634: cyclic AMP-responsive element-binding protein 5 isoform X1 [K09047]
CREB3L3 (123633885): cyclic AMP-responsive element-binding protein 3-like protein 3 isoform X1 [K09048]
CREB3L4 (123634008): cyclic AMP-responsive element-binding protein 3-like protein 4 isoform X1 [K09048]
CREB3L1 (123642645): cyclic AMP-responsive element-binding protein 3-like protein 1 isoform X1 [K09048]
CREB3 (123646158): cyclic AMP-responsive element-binding protein 3 [K09048]
CREB3L2 (123647675): cyclic AMP-responsive element-binding protein 3-like protein 2 isoform X1 [K09048]
ATF6B (123631772): cyclic AMP-dependent transcription factor ATF-6 beta [K09049]
KIF5A (123639600): kinesin heavy chain isoform X1 [K10396; EC 5.6.1.3]
KIF5B (123639891): kinesin-1 heavy chain [K10396; EC 5.6.1.3]
KIF5C (123643313): kinesin heavy chain [K10396; EC 5.6.1.3]
PPP2R3B (123628382): serine/threonine-protein phosphatase 2A regulatory subunit B'' subunit beta isoform X1 [K11583]
PPP2R3A (123629279): serine/threonine-protein phosphatase 2A regulatory subunit B'' subunit alpha isoform X1 [K11583]
PPP2R3C (123650175): serine/threonine-protein phosphatase 2A regulatory subunit B'' subunit gamma [K11583]
PPP2R5C (123622540): serine/threonine-protein phosphatase 2A 56 kDa regulatory subunit gamma isoform isoform X1 [K11584]
PPP2R5A (123627069): serine/threonine-protein phosphatase 2A 56 kDa regulatory subunit alpha isoform isoform X1 [K11584]
PPP2R5D (123631894): serine/threonine-protein phosphatase 2A 56 kDa regulatory subunit delta isoform [K11584]
PPP2R5B (123641399): serine/threonine-protein phosphatase 2A 56 kDa regulatory subunit beta isoform isoform X1 [K11584]
PPP2R5E (123648241): serine/threonine-protein phosphatase 2A 56 kDa regulatory subunit epsilon isoform isoform X1 [K11584]
CALY (123650195): neuron-specific vesicular protein calcyon [K15493]
PPP1R1B (123620832): protein phosphatase 1 regulatory subunit 1B [K15494]
PRKCB (123632490): protein kinase C beta type isoform X1 [K19662; EC 2.7.11.13]
PRKCG (123624654): LOW QUALITY PROTEIN: protein kinase C gamma type [K19663; EC 2.7.11.13]
